DNA replication in Mucilaginibacter yixingensis

Class: Genetic information processing. Proteins placed by automatic annotation (unreviewed entries).

Member: ribonucleoside-diphosphate reductase (EC 1.17.4.1). Genes: C8P68_10577 (A0A2T5J819), C8P68_10579 (A0A2T5J864)
  a 2'-deoxyribonucleoside 5'-diphosphate + [thioredoxin]-disulfide + H2O = a ribonucleoside 5'-diphosphate + [thioredoxin]-dithiol [RHEA:23252]
